Organism: Brassica rapa
Source: MapMan bin assignment (PLAZA 5.0)

Genes assigned to this bin (2):
- BraA05t21606Z
- BraA09t35892Z

MapMan bin: DNA damage response > homologous recombination repair (HR) > repair factor (MDC1)
Identifier: 14.3.5
Parent bin: DNA damage response > homologous recombination repair (HR)
